MapMan bin: RNA biosynthesis > RNA polymerase II-dependent transcription > transcription initiation > TFIIa basal transcription factor heterodimer
Species: Acer truncatum
Database: MapMan bin assignment (PLAZA 5.0)
Identifier: 15.3.3.1
Parent bin: RNA biosynthesis > RNA polymerase II-dependent transcription > transcription initiation
Child terms with annotated genes: RNA biosynthesis > RNA polymerase II-dependent transcription > transcription initiation > TFIIa basal transcription factor heterodimer > large subunit (1); RNA biosynthesis > RNA polymerase II-dependent transcription > transcription initiation > TFIIa basal transcription factor heterodimer > small subunit (2)

RNA biosynthesis > RNA polymerase II-dependent transcription > transcription initiation > TFIIa basal transcription factor heterodimer > large subunit (1):
Atru.chr3.3992

RNA biosynthesis > RNA polymerase II-dependent transcription > transcription initiation > TFIIa basal transcription factor heterodimer > small subunit (2):
Atru.chr13.973, Atru.chr11.619
